# Fatty acid biosynthesis - Sphingopyxis indica
KEGG pathway sina00061
Organism: Sphingopyxis indica (Prokaryotes > Bacteria > Alphaproteobacteria > Sphingopyxis)
Genes are placed on KEGG's reference pathway by orthology. The organism may not use every step.
Only part of this genome's gene assignments is listed here.
Class: Metabolism > Lipid metabolism

Fatty acid biosynthesis, elongation (module M00083, complete in this genome):
Step 1: Acetyl-[acyl-carrier protein] + Malonyl-[acyl-carrier protein] => Acetoacetyl-[acp]. Acetyl-[acyl-carrier protein] + Malonyl-[acyl-carrier protein] <=> Acetoacetyl-[acp] + CO2 + Acyl-carrier protein (R04355, EC 2.3.1.179). Catalysed by 3-oxoacyl-[acyl-carrier-protein] synthase II: fabF (KNJ79_04860).
Step 2: Acetoacetyl-[acp] <=> (3R)-3-Hydroxybutanoyl-[acyl-carrier protein]. (3R)-3-Hydroxybutanoyl-[acyl-carrier protein] + NADP+ <=> Acetoacetyl-[acp] + NADPH + H+ (R04533, EC 1.1.1.100). Catalysed by 3-oxoacyl-[acyl-carrier protein] reductase: KNJ79_03185, KNJ79_04500, fabG (KNJ79_05970).
Step 3: (3R)-3-Hydroxybutanoyl-[acyl-carrier protein] <=> But-2-enoyl-[acyl-carrier protein]. (3R)-3-Hydroxybutanoyl-[acyl-carrier protein] <=> But-2-enoyl-[acyl-carrier protein] + H2O (R04428, EC 4.2.1.59). Catalysed by 3-hydroxyacyl-[acyl-carrier-protein] dehydratase: fabZ (KNJ79_14955).
Step 4: But-2-enoyl-[acyl-carrier protein] <=> Butyryl-[acp]. Butyryl-[acp] + NAD+ <=> But-2-enoyl-[acyl-carrier protein] + NADH + H+ (R04429, EC 1.3.1.9). Catalysed by enoyl-[acyl-carrier protein] reductase I: KNJ79_13085, KNJ79_21160; enoyl-[acyl-carrier protein] reductase II: KNJ79_15540. Alternatively: Butyryl-[acp] + NADP+ <=> But-2-enoyl-[acyl-carrier protein] + NADPH + H+ (R04430, EC 1.3.1.10). Catalysed by enoyl-[acyl-carrier protein] reductase I: KNJ79_13085, KNJ79_21160.
Step 5: Butyryl-[acp] + Malonyl-[acyl-carrier protein] => 3-Oxohexanoyl-[acp]. Butyryl-[acp] + Malonyl-[acyl-carrier protein] <=> 3-Oxohexanoyl-[acp] + CO2 + Acyl-carrier protein (R04952, EC 2.3.1.179). Catalysed by 3-oxoacyl-[acyl-carrier-protein] synthase II: fabF.
Step 6: 3-Oxohexanoyl-[acp] <=> (3R)-3-Hydroxyhexanoyl-[acyl-carrier protein]. (3R)-3-Hydroxyhexanoyl-[acyl-carrier protein] + NADP+ <=> 3-Oxohexanoyl-[acp] + NADPH + H+ (R04953, EC 1.1.1.100). Catalysed by 3-oxoacyl-[acyl-carrier protein] reductase: KNJ79_03185, KNJ79_04500, fabG.
Step 7: (3R)-3-Hydroxyhexanoyl-[acyl-carrier protein] <=> trans-Hex-2-enoyl-[acp]. (3R)-3-Hydroxyhexanoyl-[acyl-carrier protein] <=> trans-Hex-2-enoyl-[acp] + H2O (R04954, EC 4.2.1.59). Catalysed by 3-hydroxyacyl-[acyl-carrier-protein] dehydratase: fabZ.
Step 8: trans-Hex-2-enoyl-[acp] <=> Hexanoyl-[acp]. Hexanoyl-[acp] + NAD+ <=> trans-Hex-2-enoyl-[acp] + NADH + H+ (R04955, EC 1.3.1.9). Catalysed by enoyl-[acyl-carrier protein] reductase I: KNJ79_13085, KNJ79_21160; enoyl-[acyl-carrier protein] reductase II: KNJ79_15540. Alternatively: Hexanoyl-[acp] + NADP+ <=> trans-Hex-2-enoyl-[acp] + NADPH + H+ (R04956, EC 1.3.1.10). Catalysed by enoyl-[acyl-carrier protein] reductase I: KNJ79_13085, KNJ79_21160.
Step 9: Hexanoyl-[acp] + Malonyl-[acyl-carrier protein] => 3-Oxooctanoyl-[acp]. Hexanoyl-[acp] + Malonyl-[acyl-carrier protein] <=> 3-Oxooctanoyl-[acp] + CO2 + Acyl-carrier protein (R04957, EC 2.3.1.179). Catalysed by 3-oxoacyl-[acyl-carrier-protein] synthase II: fabF.
Step 10: 3-Oxooctanoyl-[acp] <=> (3R)-3-Hydroxyoctanoyl-[acyl-carrier protein]. (3R)-3-Hydroxyoctanoyl-[acyl-carrier protein] + NADP+ <=> 3-Oxooctanoyl-[acp] + NADPH + H+ (R04536, EC 1.1.1.100). Catalysed by 3-oxoacyl-[acyl-carrier protein] reductase: KNJ79_03185, KNJ79_04500, fabG.
Step 11: (3R)-3-Hydroxyoctanoyl-[acyl-carrier protein] <=> trans-Oct-2-enoyl-[acp]. (3R)-3-Hydroxyoctanoyl-[acyl-carrier protein] <=> trans-Oct-2-enoyl-[acp] + H2O (R04537, EC 4.2.1.59). Catalysed by 3-hydroxyacyl-[acyl-carrier-protein] dehydratase: fabZ.
Step 12: trans-Oct-2-enoyl-[acp] <=> Octanoyl-[acp]. Octanoyl-[acp] + NAD+ <=> trans-Oct-2-enoyl-[acp] + NADH + H+ (R04958, EC 1.3.1.9). Catalysed by enoyl-[acyl-carrier protein] reductase I: KNJ79_13085, KNJ79_21160; enoyl-[acyl-carrier protein] reductase II: KNJ79_15540. Alternatively: Octanoyl-[acp] + NADP+ <=> trans-Oct-2-enoyl-[acp] + NADPH + H+ (R04959, EC 1.3.1.10). Catalysed by enoyl-[acyl-carrier protein] reductase I: KNJ79_13085, KNJ79_21160.
Step 13: Octanoyl-[acp] + Malonyl-[acyl-carrier protein] => 3-Oxodecanoyl-[acp]. Octanoyl-[acp] + Malonyl-[acyl-carrier protein] <=> 3-Oxodecanoyl-[acp] + CO2 + Acyl-carrier protein (R04960, EC 2.3.1.179). Catalysed by 3-oxoacyl-[acyl-carrier-protein] synthase II: fabF.
Step 14: 3-Oxodecanoyl-[acp] <=> (3R)-3-Hydroxydecanoyl-[acyl-carrier protein]. (3R)-3-Hydroxydecanoyl-[acyl-carrier protein] + NADP+ <=> 3-Oxodecanoyl-[acp] + NADPH (R04534, EC 1.1.1.100). Catalysed by 3-oxoacyl-[acyl-carrier protein] reductase: KNJ79_03185, KNJ79_04500, fabG.
Step 15: (3R)-3-Hydroxydecanoyl-[acyl-carrier protein] <=> trans-Dec-2-enoyl-[acp]. (3R)-3-Hydroxydecanoyl-[acyl-carrier protein] <=> trans-Dec-2-enoyl-[acp] + H2O (R04535, EC 4.2.1.59). Catalysed by 3-hydroxyacyl-[acyl-carrier-protein] dehydratase: fabZ.
Step 16: trans-Dec-2-enoyl-[acp] <=> Decanoyl-[acp]. Decanoyl-[acp] + NAD+ <=> trans-Dec-2-enoyl-[acp] + NADH + H+ (R04961, EC 1.3.1.9). Catalysed by enoyl-[acyl-carrier protein] reductase I: KNJ79_13085, KNJ79_21160; enoyl-[acyl-carrier protein] reductase II: KNJ79_15540. Alternatively: Decanoyl-[acp] + NADP+ <=> trans-Dec-2-enoyl-[acp] + NADPH + H+ (R04962, EC 1.3.1.10). Catalysed by enoyl-[acyl-carrier protein] reductase I: KNJ79_13085, KNJ79_21160.
Step 17: Decanoyl-[acp] + Malonyl-[acyl-carrier protein] => 3-Oxododecanoyl-[acp]. Decanoyl-[acp] + Malonyl-[acyl-carrier protein] <=> 3-Oxododecanoyl-[acp] + CO2 + Acyl-carrier protein (R04963, EC 2.3.1.179). Catalysed by 3-oxoacyl-[acyl-carrier-protein] synthase II: fabF.
Step 18: 3-Oxododecanoyl-[acp] <=> (3R)-3-Hydroxydodecanoyl-[acyl-carrier protein]. (3R)-3-Hydroxydodecanoyl-[acyl-carrier protein] + NADP+ <=> 3-Oxododecanoyl-[acp] + NADPH + H+ (R04964, EC 1.1.1.100). Catalysed by 3-oxoacyl-[acyl-carrier protein] reductase: KNJ79_03185, KNJ79_04500, fabG.
Step 19: (3R)-3-Hydroxydodecanoyl-[acyl-carrier protein] <=> trans-Dodec-2-enoyl-[acp]. (3R)-3-Hydroxydodecanoyl-[acyl-carrier protein] <=> trans-Dodec-2-enoyl-[acp] + H2O (R04965, EC 4.2.1.59). Catalysed by 3-hydroxyacyl-[acyl-carrier-protein] dehydratase: fabZ.
Step 20: trans-Dodec-2-enoyl-[acp] <=> Dodecanoyl-[acyl-carrier protein]. Dodecanoyl-[acyl-carrier protein] + NAD+ <=> trans-Dodec-2-enoyl-[acp] + NADH + H+ (R04724, EC 1.3.1.9). Catalysed by enoyl-[acyl-carrier protein] reductase I: KNJ79_13085, KNJ79_21160; enoyl-[acyl-carrier protein] reductase II: KNJ79_15540. Alternatively: Dodecanoyl-[acyl-carrier protein] + NADP+ <=> trans-Dodec-2-enoyl-[acp] + NADPH + H+ (R04725, EC 1.3.1.10). Catalysed by enoyl-[acyl-carrier protein] reductase I: KNJ79_13085, KNJ79_21160.
Step 21: Dodecanoyl-[acyl-carrier protein] + Malonyl-[acyl-carrier protein] => 3-Oxotetradecanoyl-[acp]. Dodecanoyl-[acyl-carrier protein] + Malonyl-[acyl-carrier protein] <=> 3-Oxotetradecanoyl-[acp] + CO2 + Acyl-carrier protein (R04726, EC 2.3.1.179). Catalysed by 3-oxoacyl-[acyl-carrier-protein] synthase II: fabF.
Step 22: 3-Oxotetradecanoyl-[acp] <=> (3R)-3-Hydroxytetradecanoyl-[acyl-carrier protein]. (3R)-3-Hydroxytetradecanoyl-[acyl-carrier protein] + NADP+ <=> 3-Oxotetradecanoyl-[acp] + NADPH + H+ (R04566, EC 1.1.1.100). Catalysed by 3-oxoacyl-[acyl-carrier protein] reductase: KNJ79_03185, KNJ79_04500, fabG.
Step 23: (3R)-3-Hydroxytetradecanoyl-[acyl-carrier protein] <=> trans-Tetradec-2-enoyl-[acp]. (3R)-3-Hydroxytetradecanoyl-[acyl-carrier protein] <=> trans-Tetradec-2-enoyl-[acp] + H2O (R04568, EC 4.2.1.59). Catalysed by 3-hydroxyacyl-[acyl-carrier-protein] dehydratase: fabZ.
Step 24: trans-Tetradec-2-enoyl-[acp] <=> Tetradecanoyl-[acp]. Tetradecanoyl-[acp] + NAD+ <=> trans-Tetradec-2-enoyl-[acp] + NADH + H+ (R04966, EC 1.3.1.9). Catalysed by enoyl-[acyl-carrier protein] reductase I: KNJ79_13085, KNJ79_21160; enoyl-[acyl-carrier protein] reductase II: KNJ79_15540. Alternatively: Tetradecanoyl-[acp] + NADP+ <=> trans-Tetradec-2-enoyl-[acp] + NADPH + H+ (R04967, EC 1.3.1.10). Catalysed by enoyl-[acyl-carrier protein] reductase I: KNJ79_13085, KNJ79_21160.
Step 25: Tetradecanoyl-[acp] + Malonyl-[acyl-carrier protein] => 3-Oxohexadecanoyl-[acp]. Tetradecanoyl-[acp] + Malonyl-[acyl-carrier protein] <=> 3-Oxohexadecanoyl-[acp] + CO2 + Acyl-carrier protein (R04968, EC 2.3.1.179). Catalysed by 3-oxoacyl-[acyl-carrier-protein] synthase II: fabF.
Step 26: 3-Oxohexadecanoyl-[acp] <=> (3R)-3-Hydroxypalmitoyl-[acyl-carrier protein]. (3R)-3-Hydroxypalmitoyl-[acyl-carrier protein] + NADP+ <=> 3-Oxohexadecanoyl-[acp] + NADPH + H+ (R04543, EC 1.1.1.100). Catalysed by 3-oxoacyl-[acyl-carrier protein] reductase: KNJ79_03185, KNJ79_04500, fabG.
Step 27: (3R)-3-Hydroxypalmitoyl-[acyl-carrier protein] <=> trans-Hexadec-2-enoyl-[acp]. (3R)-3-Hydroxypalmitoyl-[acyl-carrier protein] <=> trans-Hexadec-2-enoyl-[acp] + H2O (R04544, EC 4.2.1.59). Catalysed by 3-hydroxyacyl-[acyl-carrier-protein] dehydratase: fabZ.
Step 28: trans-Hexadec-2-enoyl-[acp] <=> Hexadecanoyl-[acp]. Hexadecanoyl-[acp] + NAD+ <=> trans-Hexadec-2-enoyl-[acp] + NADH + H+ (R04969, EC 1.3.1.9). Catalysed by enoyl-[acyl-carrier protein] reductase I: KNJ79_13085, KNJ79_21160; enoyl-[acyl-carrier protein] reductase II: KNJ79_15540. Alternatively: Hexadecanoyl-[acp] + NADP+ <=> trans-Hexadec-2-enoyl-[acp] + NADPH + H+ (R04970, EC 1.3.1.10). Catalysed by enoyl-[acyl-carrier protein] reductase I: KNJ79_13085, KNJ79_21160.

Fatty acid biosynthesis, initiation (module M00082, complete in this genome):
Step 1: Acetyl-CoA <=> Malonyl-CoA. ATP + Acetyl-CoA + HCO3- <=> ADP + Orthophosphate + Malonyl-CoA (R00742, EC 6.4.1.2). Catalysed by acetyl-CoA carboxylase, biotin carboxylase subunit: accC (KNJ79_06280); acetyl-CoA carboxylase carboxyl transferase subunit alpha: KNJ79_12550; acetyl-CoA carboxylase carboxyl transferase subunit beta: accD (KNJ79_10430); acetyl-CoA carboxylase biotin carboxyl carrier protein: accB (KNJ79_06285).
Step 2: Malonyl-CoA => Malonyl-[acyl-carrier protein]. Malonyl-CoA + Acyl-carrier protein <=> CoA + Malonyl-[acyl-carrier protein] (R01626, EC 2.3.1.39). Catalysed by [acyl-carrier-protein] S-malonyltransferase: KNJ79_01815, fabD (KNJ79_05960).
Step 3: From the substrate of step 1: Acetyl-CoA => Acetyl-[acyl-carrier protein]. Reaction R01624.
Step 4: Acetyl-[acyl-carrier protein] + Malonyl-[acyl-carrier protein] => Acetoacetyl-[acp]. Reaction R04355 (fabF), as in step 1 of module M00083.
- Alternative to steps 3-4: Acetyl-CoA + Malonyl-[acyl-carrier protein] => Acetoacetyl-[acp]. Acetyl-CoA + Malonyl-[acyl-carrier protein] <=> Acetoacetyl-[acp] + CoA + CO2 (R10707, EC 2.3.1.180). Catalysed by 3-oxoacyl-[acyl-carrier-protein] synthase III: KNJ79_11930.

Further reactions:
- Hexadecanoic acid => Palmitoyl-CoA. ATP + Hexadecanoic acid + CoA <=> AMP + Palmitoyl-CoA + Diphosphate (R01280, EC 6.2.1.3). Catalysed by long-chain-fatty-acid---CoA ligase: KNJ79_03650, KNJ79_12980.
- Acyl-[acyl-carrier protein] + Malonyl-[acyl-carrier protein] => 3-Oxoacyl-[acyl-carrier protein]. Acyl-[acyl-carrier protein] + Malonyl-[acyl-carrier protein] <=> 3-Oxoacyl-[acyl-carrier protein] + CO2 + Acyl-carrier protein (R02768, EC 2.3.1.179). Catalysed by 3-oxoacyl-[acyl-carrier-protein] synthase II: fabF.
- 3-Oxoacyl-[acyl-carrier protein] <=> (3R)-3-Hydroxyacyl-[acyl-carrier protein]. (3R)-3-Hydroxyacyl-[acyl-carrier protein] + NADP+ <=> 3-Oxoacyl-[acyl-carrier protein] + NADPH + H+ (R02767, EC 1.1.1.100). Catalysed by 3-oxoacyl-[acyl-carrier protein] reductase: KNJ79_03185, KNJ79_04500, fabG.
- (3R)-3-Hydroxyacyl-[acyl-carrier protein] <=> trans-2,3-Dehydroacyl-[acyl-carrier protein]. (3R)-3-Hydroxyacyl-[acyl-carrier protein] <=> trans-2,3-Dehydroacyl-[acyl-carrier protein] + H2O (R10208, EC 4.2.1.59). Catalysed by 3-hydroxyacyl-[acyl-carrier-protein] dehydratase: fabZ.
- trans-2,3-Dehydroacyl-[acyl-carrier protein] <=> Acyl-[acyl-carrier protein]. Acyl-[acyl-carrier protein] + NAD+ <=> trans-2,3-Dehydroacyl-[acyl-carrier protein] + NADH + H+ (R01403, EC 1.3.1.9). Catalysed by enoyl-[acyl-carrier protein] reductase I: KNJ79_13085, KNJ79_21160; enoyl-[acyl-carrier protein] reductase II: KNJ79_15540.
- trans-2,3-Dehydroacyl-[acyl-carrier protein] <=> Acyl-[acyl-carrier protein]. Acyl-[acyl-carrier protein] + NADP+ <=> trans-2,3-Dehydroacyl-[acyl-carrier protein] + NADPH + H+ (R01404, EC 1.3.1.10). Catalysed by enoyl-[acyl-carrier protein] reductase I: KNJ79_13085, KNJ79_21160.
- Hexadecanoyl-[acp] + Malonyl-[acyl-carrier protein] => 3-Oxostearoyl-[acp]. Hexadecanoyl-[acp] + Malonyl-[acyl-carrier protein] <=> 3-Oxostearoyl-[acp] + Acyl-carrier protein + CO2 (R07762, EC 2.3.1.179). Catalysed by 3-oxoacyl-[acyl-carrier-protein] synthase II: fabF.
- 3-Oxostearoyl-[acp] <=> (3R)-3-Hydroxyoctadecanoyl-[acyl-carrier protein]. 3-Oxostearoyl-[acp] + NADPH + H+ <=> (3R)-3-Hydroxyoctadecanoyl-[acyl-carrier protein] + NADP+ (R07763, EC 1.1.1.100). Catalysed by 3-oxoacyl-[acyl-carrier protein] reductase: KNJ79_03185, KNJ79_04500, fabG.
- (3R)-3-Hydroxyoctadecanoyl-[acyl-carrier protein] <=> (2E)-Octadecenoyl-[acp]. (3R)-3-Hydroxyoctadecanoyl-[acyl-carrier protein] <=> (2E)-Octadecenoyl-[acp] + H2O (R07764, EC 2.3.1.-, 4.2.1.-). Catalysed by 3-hydroxyacyl-[acyl-carrier-protein] dehydratase: fabZ.
- (2E)-Octadecenoyl-[acp] <=> Octadecanoyl-[acyl-carrier protein]. (2E)-Octadecenoyl-[acp] + NADH + H+ <=> Octadecanoyl-[acyl-carrier protein] + NAD+ (R07765, EC 1.3.1.9). Catalysed by enoyl-[acyl-carrier protein] reductase I: KNJ79_13085, KNJ79_21160; enoyl-[acyl-carrier protein] reductase II: KNJ79_15540.
- Long-chain fatty acid => Long-chain acyl-CoA. ATP + Long-chain fatty acid + CoA <=> AMP + Diphosphate + Long-chain acyl-CoA (R00390, EC 6.2.1.3). Catalysed by long-chain-fatty-acid---CoA ligase: KNJ79_03650, KNJ79_12980.

Modules complete in this genome:
- beta-Oxidation, acyl-CoA synthesis (M00086)
- Fatty acid biosynthesis, initiation (M00082)
- Fatty acid biosynthesis, elongation (M00083)
